Organism: Brenneria corticis. Proteins placed by automatic annotation (unreviewed entries).

Sub-pathway: D-alanine from L-alanine
Step 1 of 1: alanine racemase (EC 5.1.1.1). Genes: alr (DDT56_09395, A0A2U1U5T6)
  L-alanine = D-alanine [RHEA:20249]

Pathway: D-alanine biosynthesis (amino-acid biosynthesis) in Brenneria corticis.
